Chlorella Ohadii GEM (fayazsoleymani/c_ohadii_GEM): L-ascorbate biosynthesis I (L-galactose pathway)
Organism: Chlorella ohadii
5 reactions and 6 genes.

reaction | equation | compartment | EC | gene rule | PMID
GDP-D-mannose pyrophosphorylase;mannose-1-phosphate-guanyltransferase;mannose-1-phosphate guanylyltransferase | GTP + alpha-D-mannose 1-phosphate + H+ => GDP-alpha-D-mannose + diphosphate | cytoplasm | 2.7.7.13 | KAI7837580.1 | -
GDP-L-galactose phosphorylase | GDP-beta-L-galactose + phosphate => beta-L-galactose 1-phosphate + GDP + H+ | cytoplasm | 2.7.7.69 | KAI7837290.1 | -
L-galactose dehydrogenase | L-Galactopyranose + NAD+ => L-galactono-1,4-lactone + NADH + H+ | cytoplasm | 1.1.1.316 | KAI7837383.1 | -
L-galactono-1,4-lactone dehydrogenase | 2 Cytochromes-C-Oxidized + L-galactono-1,4-lactone => 2 Cytochromes-C-Reduced + 3 H+ + L-ascorbate | chloroplast | 1.3.2.3 | KAI7838973.1 | -
L-galactose-1-phosphate phosphatase;L-galactose 1-phosphate phosphatase_chloroplast | H2O + beta-L-galactose 1-phosphate => phosphate + L-Galactopyranose | chloroplast | 3.1.3.93 | KAI7843873.1 and KAI7844648.1 | -

Genes: KAI7837580.1, KAI7837290.1, KAI7837383.1, KAI7838973.1, KAI7843873.1, KAI7844648.1